FMN biosynthesis in Paucilactobacillus wasatchensis

Class: Cofactor biosynthesis. Proteins placed by automatic annotation (unreviewed entries).

Sub-pathway: FMN from riboflavin (ATP route)
Step 1 of 1: riboflavin kinase (EC 2.7.1.26); FAD synthase (EC 2.7.7.2). Genes: WDC_1725 (A0A0D0Y359)
  riboflavin + ATP = FMN + ADP + H(+) [RHEA:14357]
  FMN + ATP + H(+) = FAD + diphosphate [RHEA:17237]
